Pathway: Fatty acid degradation - Pedobacter gandavensis
KEGG pathway pgj00071
Organism: Pedobacter gandavensis (Prokaryotes > Bacteria > Bacteroidota > Pedobacter)
Projected from a reference pathway through KEGG orthologs, so not all of it need apply to this organism.
Class: Metabolism > Lipid metabolism

## Reactions
- (S)-3-Hydroxyhexadecanoyl-CoA <=> 3-Oxopalmitoyl-CoA. (S)-3-Hydroxyhexadecanoyl-CoA + NAD+ <=> 3-Oxopalmitoyl-CoA + NADH + H+ (R04737, EC 1.1.1.35). Catalysed by 3-hydroxyacyl-CoA dehydrogenase: QG516_12385.
- 3-Oxopalmitoyl-CoA <=> Tetradecanoyl-CoA + Acetyl-CoA. Tetradecanoyl-CoA + Acetyl-CoA <=> CoA + 3-Oxopalmitoyl-CoA (R03991, EC 2.3.1.16). Catalysed by acetyl-CoA acyltransferase: QG516_12380.
- (S)-3-Hydroxytetradecanoyl-CoA <=> 3-Oxotetradecanoyl-CoA. (S)-3-Hydroxytetradecanoyl-CoA + NAD+ <=> 3-Oxotetradecanoyl-CoA + NADH (R04739, EC 1.1.1.35). Catalysed by 3-hydroxyacyl-CoA dehydrogenase: QG516_12385.
- 3-Oxotetradecanoyl-CoA <=> Lauroyl-CoA + Acetyl-CoA. Lauroyl-CoA + Acetyl-CoA <=> CoA + 3-Oxotetradecanoyl-CoA (R03858, EC 2.3.1.16). Catalysed by acetyl-CoA acyltransferase: QG516_12380.
- (S)-3-Hydroxydodecanoyl-CoA <=> 3-Oxododecanoyl-CoA. (S)-3-Hydroxydodecanoyl-CoA + NAD+ <=> 3-Oxododecanoyl-CoA + NADH + H+ (R04741, EC 1.1.1.35). Catalysed by 3-hydroxyacyl-CoA dehydrogenase: QG516_12385.
- 3-Oxododecanoyl-CoA <=> Decanoyl-CoA + Acetyl-CoA. Decanoyl-CoA + Acetyl-CoA <=> CoA + 3-Oxododecanoyl-CoA (R04742, EC 2.3.1.16). Catalysed by acetyl-CoA acyltransferase: QG516_12380.
- (S)-Hydroxydecanoyl-CoA <=> 3-Oxodecanoyl-CoA. (S)-Hydroxydecanoyl-CoA + NAD+ <=> 3-Oxodecanoyl-CoA + NADH + H+ (R04743, EC 1.1.1.35). Catalysed by 3-hydroxyacyl-CoA dehydrogenase: QG516_12385.
- 3-Oxodecanoyl-CoA <=> Octanoyl-CoA + Acetyl-CoA. Octanoyl-CoA + Acetyl-CoA <=> CoA + 3-Oxodecanoyl-CoA (R03778, EC 2.3.1.16). Catalysed by acetyl-CoA acyltransferase: QG516_12380.
- (S)-3-Hydroxyoctanoyl-CoA <=> 3-Oxooctanoyl-CoA. (S)-3-Hydroxyoctanoyl-CoA + NAD+ <=> 3-Oxooctanoyl-CoA + NADH + H+ (R04745, EC 1.1.1.35). Catalysed by 3-hydroxyacyl-CoA dehydrogenase: QG516_12385.
- 3-Oxooctanoyl-CoA <=> Hexanoyl-CoA + Acetyl-CoA. Hexanoyl-CoA + Acetyl-CoA <=> CoA + 3-Oxooctanoyl-CoA (R04747, EC 2.3.1.16). Catalysed by acetyl-CoA acyltransferase: QG516_12380.
- (S)-Hydroxyhexanoyl-CoA <=> 3-Oxohexanoyl-CoA. (S)-Hydroxyhexanoyl-CoA + NAD+ <=> 3-Oxohexanoyl-CoA + NADH + H+ (R04748, EC 1.1.1.35). Catalysed by 3-hydroxyacyl-CoA dehydrogenase: QG516_12385.
- 3-Oxohexanoyl-CoA <=> Butanoyl-CoA + Acetyl-CoA. Acetyl-CoA + Butanoyl-CoA <=> CoA + 3-Oxohexanoyl-CoA (R01177, EC 2.3.1.16, 2.3.1.9). Catalysed by acetyl-CoA C-acetyltransferase: QG516_07940; acetyl-CoA acyltransferase: QG516_12380.
- (S)-3-Hydroxybutanoyl-CoA <=> Acetoacetyl-CoA. (S)-3-Hydroxybutanoyl-CoA + NAD+ <=> Acetoacetyl-CoA + NADH + H+ (R01975, EC 1.1.1.35). Catalysed by 3-hydroxyacyl-CoA dehydrogenase: QG516_12385.
- Acetoacetyl-CoA <=> Acetyl-CoA. 2 Acetyl-CoA <=> CoA + Acetoacetyl-CoA (R00238, EC 2.3.1.16, 2.3.1.9). Catalysed by acetyl-CoA C-acetyltransferase: QG516_07940; acetyl-CoA acyltransferase: QG516_12380.
- Hexadecanoic acid <=> Palmitoyl-CoA. ATP + Hexadecanoic acid + CoA <=> AMP + Palmitoyl-CoA + Diphosphate (R01280, EC 6.2.1.3). Catalysed by long-chain-fatty-acid---CoA ligase: QG516_12410, QG516_22345.
- Glutaryl-CoA => Crotonoyl-CoA. Glutaryl-CoA + FAD <=> FADH2 + Crotonoyl-CoA + CO2 (R02487, EC 1.3.8.6). Catalysed by glutaryl-CoA dehydrogenase: QG516_24450.
- cis,cis-3,6-Dodecadienoyl-CoA <=> trans,cis-Lauro-2,6-dienoyl-CoA (R04756, EC 5.3.3.8). Catalysed by Delta3-Delta2-enoyl-CoA isomerase: QG516_16160.
- Primary alcohol <=> Aldehyde. Primary alcohol + NAD+ <=> Aldehyde + NADH + H+ (R00623, EC 1.1.1.1). Catalysed by S-(hydroxymethyl)glutathione dehydrogenase / alcohol dehydrogenase: QG516_03225; alcohol dehydrogenase, propanol-preferring: adhP (QG516_09170).
- Aldehyde <=> Fatty acid. Aldehyde + NAD+ + H2O <=> Fatty acid + NADH + H+ (R00631, EC 1.2.1.3). Catalysed by aldehyde dehydrogenase (NAD+): QG516_14600, QG516_23180.

## Compounds on the reference map, across all species
CoA; Acetyl-CoA; Aldehyde; Butanoyl-CoA; Palmitoyl-CoA; Fatty acid; Primary alcohol; Acyl-carrier protein; Hexadecanoic acid; Acetoacetyl-CoA; Reduced rubredoxin; Oxidized rubredoxin; Glutarate; Hexadecanal; Glutaryl-CoA; Long-chain fatty acid; 1-Hexadecanol; Crotonoyl-CoA; (S)-3-Hydroxybutanoyl-CoA; Alkane; Lauroyl-CoA; Octanoyl-CoA; Tetradecanoyl-CoA; L-Palmitoylcarnitine; 2-trans-Dodecenoyl-CoA; omega-Hydroxy fatty acid; (R)-3-Hydroxybutanoyl-CoA; alpha-Hydroxy fatty acid; (S)-3-Hydroxyhexadecanoyl-CoA; 3-Oxopalmitoyl-CoA; (S)-3-Hydroxytetradecanoyl-CoA; 3-Oxotetradecanoyl-CoA; (S)-3-Hydroxydodecanoyl-CoA; 3-Oxododecanoyl-CoA; (S)-Hydroxydecanoyl-CoA; 3-Oxodecanoyl-CoA; (S)-3-Hydroxyoctanoyl-CoA; 3-Oxooctanoyl-CoA; (S)-Hydroxyhexanoyl-CoA; 3-Oxohexanoyl-CoA; Hexanoyl-CoA; trans-Hex-2-enoyl-CoA; trans-Hexadec-2-enoyl-CoA; trans-Tetradec-2-enoyl-CoA; Decanoyl-CoA; trans-Dec-2-enoyl-CoA; trans-Oct-2-enoyl-CoA; trans,cis-Lauro-2,6-dienoyl-CoA; cis,cis-3,6-Dodecadienoyl-CoA; Long-chain acyl-[acyl-carrier protein]

## Modules complete in this genome
- beta-Oxidation, acyl-CoA synthesis (M00086)

## Related pathways
- Citrate cycle (TCA cycle); Fatty acid biosynthesis; Glycerolipid metabolism; Glyoxylate and dicarboxylate metabolism; Butanoate metabolism
